Acylcarnitine 19-Methylpentacosanoylcarnitine (SMP0123814, PW125270)

Organism: Homo sapiens
Category: Metabolic

Description
19-Methylpentacosanoylcarnitine is an acylcarnitine. The general role of acylcarnitines is to transport acyl-groups, organic acids and fatty acids, from the cytoplasm into the mitochondria so that they can be broken down to produce energy. As part of this process, 19-methylpentacosanoic acid is first transported into the cell via the long-chain fatty acid transport protein 1 (FATP1). Once inside the cell it undergoes a reaction to form an acyl-CoA derivative called 19-methylpentacosanoyl-CoA. This reaction is facilitated by the long-chain fatty-acid CoA ligase 1 protein, which adds a CoA moiety to appropriate acyl groups. Many acyl-CoA groups will then further react with other zwitterionic compounds such as carnitine (to form acylcarnitines) and amino acids (to form acyl amides). The carnitine needed to form acylcarnitines inside the cell is transported into the cell by the organic cation/carnitine transporter 2. In forming an acylcarnitine derivative, 19-methylpentacosanoyl-CoA reacts with L-carnitine to form 19-methylpentacosanoylcarnitine. This reaction is catalyzed by carnitine O-palmitoyltransferase. This enzyme resides in the mitochondrial outer membrane. While this reaction takes place, the 19-methylpentacosanoylcarnitine is moved into the mitochondrial intermembrane space. Following the reaction, the newly synthesized acylcarnitine is transported into the mitochondrial matrix by a mitochondrial carnitine/acylcarnitine carrier protein found in the mitochondrial inner membrane. Once in the matrix, 19-methylpentacosanoylcarnitine can react with the carnitine O-palmitoyltransferase 2 enzyme found in the mitochondrial inner membrane to once again form 19-methylpentacosanoyl-CoA and L-carnitine. 19-Methylpentacosanoyl-CoA then enters into the mitochondrial beta-oxidation pathway to form aceytl-CoA. Acetyl-CoA can go on to enter the TCA cycle, or it can react with L-carnitine to form L-acetylcarnitine in a reaction catalyzed by Carnitine O-acetyltransferase. This reaction can occur in both directions, and L-acetylcarnitine and CoA can react to form acetyl-CoA and L-carnitine in certain circumstances. Finally, acetyl-CoA in the cytosol can be catalyzed by acetyl-CoA carboxylase 1 to form malonyl-CoA, which inhibits the action of carnitine O-palmitoyltransferase 1, thereby preventing 19-methylpentacosanoylcarnitine from forming and thereby preventing it from being transported into the mitochondria.

Reactions among these elements
1. Malonyl-CoA => Acetyl-CoA + Carbon dioxide; catalysed by Malonyl-CoA decarboxylase, mitochondrial (MLYCD)
2. Acetyl-CoA + L-Carnitine <=> L-Acetylcarnitine + Coenzyme A; catalysed by Carnitine O-acetyltransferase (CRAT)
3. L-Acetylcarnitine + L-Carnitine => Acetyl-CoA + Coenzyme A; catalysed by Carnitine O-acetyltransferase (CRAT)
4. Acetyl-CoA => Malonyl-CoA; catalysed by Acetyl-CoA carboxylase 1 (ACACA)

Proteins
Carnitine O-palmitoyltransferase 1, liver isoform (CPT1A, P50416); Long-chain fatty acid transport protein 1 (SLC27A1, Q6PCB7); Mitochondrial carnitine/acylcarnitine carrier protein (SLC25A20, O43772); Long-chain-fatty-acid--CoA ligase 1 (ACSL1, P33121); Acetyl-CoA carboxylase 1 (ACACA, Q13085); Malonyl-CoA decarboxylase, mitochondrial (MLYCD, O95822); Carnitine O-palmitoyltransferase 2, mitochondrial (CPT2, P23786); Carnitine O-acetyltransferase (CRAT, P43155); Transporter

Genes in the diagram
SLC22A5

Compounds and other labels in the diagram
Acetyl-CoA; Adenosine monophosphate; Adenosine triphosphate; Biotin; Carbon dioxide; Coenzyme A; Fatty Acids; L-Acetylcarnitine; L-Carnitine; Magnesium; Malonyl-CoA; Manganese; Pyrophosphate

References
PMID 1607358, PMID 8584017, PMID 14702039, PMID 12189492, PMID 7892212